Pathway: Glyoxylate and dicarboxylate metabolism - Luteibacter sp. E-22
KEGG pathway luz00630
Organism: Luteibacter sp. E-22 (Prokaryotes > Bacteria > other Gammaproteobacteria > Luteibacter)
Projected from a reference pathway through KEGG orthologs, so not all of it need apply to this organism.
Only part of this genome's gene assignments is listed here.
Class: Metabolism > Carbohydrate metabolism

[Reactions]
- Glycine => L-Serine. 5,10-Methylenetetrahydrofolate + Glycine + H2O <=> Tetrahydrofolate + L-Serine (R00945, EC 2.1.2.1). Catalysed by glycine hydroxymethyltransferase: glyA (ACN9M2_15150).
- Glycine => Ammonia. Glycine + Tetrahydrofolate + NAD+ <=> 5,10-Methylenetetrahydrofolate + Ammonia + CO2 + NADH + H+ (R01221, EC 1.4.1.27). Catalysed by glycine cleavage system T protein (aminomethyltransferase): gcvT (ACN9M2_04005).
- Acetate => Acetyl-CoA. ATP + Acetate + CoA <=> AMP + Diphosphate + Acetyl-CoA (R00235, EC 6.2.1.1). Catalysed by acetyl-CoA synthetase: acs (ACN9M2_00070).
